Organism: Arachis hypogaea. Proteins placed by automatic annotation (unreviewed entries).

Sub-pathway: 4-methyl-5-(2-phosphoethyl)-thiazole from 5-(2-hydroxyethyl)-4-methylthiazole
Step 1 of 1: hydroxyethylthiazole kinase (EC 2.7.1.50). Genes: Ahy_B10g101496 (A0A444WZR3), Ahy_B02g059914 (A0A445AHG6), Ahy_A02g008607 (A0A445EER4)
  5-(2-hydroxyethyl)-4-methylthiazole + ATP = 4-methyl-5-(2-phosphooxyethyl)-thiazole + ADP + H(+) [RHEA:24212]

Sub-pathway: thiamine diphosphate from thiamine
Step 1 of 1: thiamine diphosphokinase (EC 2.7.6.2). Genes: Ahy_B06g080535 (A0A444YI98), Ahy_A02g005070 (A0A445E5W9), Ahy_A02g005958 (A0A445E877)
  thiamine + ATP = thiamine diphosphate + AMP + H(+) [RHEA:11576]

Sub-pathway: thiamine phosphate from 4-amino-2-methyl-5-diphosphomethylpyrimidine and 4-methyl-5-(2-phosphoethyl)-thiazole
Step 1 of 1: thiamine phosphate synthase (EC 2.5.1.3); hydroxymethylpyrimidine kinase (EC 2.7.1.49). Genes: Ahy_A04g021414 (A0A445DKA3)
  4-methyl-5-(2-phosphooxyethyl)-thiazole + 4-amino-2-methyl-5-(diphosphooxymethyl)pyrimidine + H(+) = thiamine phosphate + diphosphate [RHEA:22328]
  2-(2-carboxy-4-methylthiazol-5-yl)ethyl phosphate + 4-amino-2-methyl-5-(diphosphooxymethyl)pyrimidine + 2 H(+) = thiamine phosphate + CO2 + diphosphate [RHEA:47848]
  2-[(2R,5Z)-2-carboxy-4-methylthiazol-5(2H)-ylidene]ethyl phosphate + 4-amino-2-methyl-5-(diphosphooxymethyl)pyrimidine + 2 H(+) = thiamine phosphate + CO2 + diphosphate [RHEA:47844]
  4-amino-5-hydroxymethyl-2-methylpyrimidine + ATP = 4-amino-2-methyl-5-(phosphooxymethyl)pyrimidine + ADP + H(+) [RHEA:23096]
Step 1 of 1: thiamine phosphate synthase (EC 2.5.1.3); hydroxymethylpyrimidine kinase (EC 2.7.1.49). Genes: Ahy_B04g069239 (A0A444ZC06)
  2-(2-carboxy-4-methylthiazol-5-yl)ethyl phosphate + 4-amino-2-methyl-5-(diphosphooxymethyl)pyrimidine + 2 H(+) = thiamine phosphate + CO2 + diphosphate [RHEA:47848]
  4-methyl-5-(2-phosphooxyethyl)-thiazole + 4-amino-2-methyl-5-(diphosphooxymethyl)pyrimidine + H(+) = thiamine phosphate + diphosphate [RHEA:22328]
  2-[(2R,5Z)-2-carboxy-4-methylthiazol-5(2H)-ylidene]ethyl phosphate + 4-amino-2-methyl-5-(diphosphooxymethyl)pyrimidine + 2 H(+) = thiamine phosphate + CO2 + diphosphate [RHEA:47844]
  4-amino-5-hydroxymethyl-2-methylpyrimidine + ATP = 4-amino-2-methyl-5-(phosphooxymethyl)pyrimidine + ADP + H(+) [RHEA:23096]

Pathway: thiamine diphosphate biosynthesis (cofactor biosynthesis) in Arachis hypogaea.
